Nitrogen metabolism in Marinobacter sp. BSs20148
Subsystem of Path2Models BMID000000142229, a genome-scale metabolic model of Marinobacter sp. BSs20148. It holds 23 reactions and 24 genes.
The model assigns no subsystems; reactions are grouped by the KEGG pathway of their KEGG reaction, so a group may be only a fragment of its pathway. Arrows are two-way because the pipeline did not curate directions.

reaction | equation | compartment | EC | gene rule | PMID
L-Glutamate:ammonia ligase (ADP-forming) | H(+) + L-glutamine zwitterion + ADP + phosphate ⇌ NH4(+) + ATP + L-glutamate | intracellular | 6.3.1.2 | MRBBS_0399 or MRBBS_0644 or MRBBS_3244 | -
L-Glutamate:NADP+ oxidoreductase (transaminating) | H(+) + 2-oxoglutarate + L-glutamine zwitterion + NADPH ⇌ NADP(+) + 2 L-glutamate | intracellular | 1.4.1.13 | MRBBS_0700 or MRBBS_0701 or MRBBS_1924 or MRBBS_1925 or MRBBS_1048 or MRBBS_1530 or MRBBS_2201 | -
L-glutamate:NAD+ oxidoreductase (transaminating) | H(+) + NADH(2-) + 2-oxoglutarate + L-glutamine zwitterion ⇌ NAD(+) + 2 L-glutamate | intracellular | 1.4.1.14 | MRBBS_0700 or MRBBS_0701 or MRBBS_1924 or MRBBS_1925 or MRBBS_1048 or MRBBS_1530 or MRBBS_2201 | -
L-glutamate:NAD+ oxidoreductase (deaminating) | H2O + NAD(+) + L-glutamate ⇌ H(+) + NADH(2-) + NH4(+) + 2-oxoglutarate | intracellular | 1.4.1.2, 1.4.1.3, 1.4.1.4 | MRBBS_1048 or MRBBS_0700 or MRBBS_0701 or MRBBS_1530 or MRBBS_1924 or MRBBS_1925 | -
L-Glutamate:NADP+ oxidoreductase (deaminating) | H2O + NADP(+) + L-glutamate ⇌ H(+) + NH4(+) + 2-oxoglutarate + NADPH | intracellular | 1.4.1.13, 1.4.1.2, 1.4.1.3, 1.4.1.4 | MRBBS_0700 or MRBBS_0701 or MRBBS_1048 or MRBBS_1530 or MRBBS_1924 or MRBBS_1925 | -
Formamide amidohydrolase | formamide + H2O ⇌ NH4(+) + formate | intracellular | 3.5.1.49 | MRBBS_1191 | -
Carbon-dioxide:ammonia ligase (ADP-forming,carbamate-phosphorylating) | 3 H(+) + carbamoyl phosphate(2-) + 2 ADP + phosphate ⇌ CO(2) + NH4(+) + H2O + 2 ATP | intracellular | 6.3.4.16 | MRBBS_0237 | -
carbonate hydro-lyase (carbon-dioxide-forming) | H(+) + bicarbonate ⇌ CO(2) + H2O | intracellular | 1.6.5.4, 4.2.1.1 | MRBBS_1049 | -
Cyanate C-N-lyase | H(+) + CO(2) + carbamate ⇌ H(+) + isocyanic acid + bicarbonate | intracellular | 4.2.1.104 | MRBBS_2975 | -
R09809 | H2O + dinitrogen oxide ⇌ NH4(+) + nitric oxide | intracellular | 1.7.1.14 | MRBBS_3149 or MRBBS_3150 | -
nitric-oxide:ferricytochrome-c oxidoreductase | H2O + nitric oxide + ferricytochrome c ⇌ H(+) + nitrite + ferrocytochrome c | intracellular | 1.7.2.1 | MRBBS_1013 | -
nitrogen:ferricytochrome-c oxidoreductase (N2O-forming) | H2O + 2 ferricytochrome c + dinitrogen ⇌ 2 H(+) + 2 ferrocytochrome c + dinitrogen oxide | intracellular | 1.7.2.4 | MRBBS_3129 | -
nitrous-oxide:ferricytochrome-c oxidoreductase | H2O + 2 ferricytochrome c + dinitrogen oxide ⇌ 2 H(+) + 2 nitric oxide + 2 ferrocytochrome c | intracellular | 1.7.2.5 | MRBBS_3149 or MRBBS_3150 | -
nitric-oxide:oxidized azurin oxidoreductase | H2O + nitric oxide + an oxidized azurin ⇌ H(+) + nitrite + a reduced azurin | intracellular | 1.7.2.1 | MRBBS_1013 | -
nitrite:acceptor oxidoreductase | nitrite + H2O + an oxidized electron acceptor ⇌ nitrate + AH2 | intracellular | 1.7.99.4 | MRBBS_3134 or MRBBS_3135 or MRBBS_3136 or MRBBS_3137 | -
nitrite:ferredoxin oxidoreductase | nitrite + 2 oxidized ferredoxin + H2O ⇌ 2 reduced ferredoxin + nitrate | intracellular | 1.7.7.2 | MRBBS_3134 or MRBBS_3135 or MRBBS_3136 or MRBBS_3137 | -
nitrite:NAD+ oxidoreductase | H(+) + NADH(2-) + nitrate ⇌ nitrite + H2O + NAD(+) | intracellular | 1.17.3.2, 1.7.1.1, 1.7.1.2 | MRBBS_3134 or MRBBS_3135 or MRBBS_3136 or MRBBS_3137 | -
nitrous-oxide:NAD+ oxidoreductase | H2O + dinitrogen oxide + NAD(+) ⇌ H(+) + NADH(2-) + 2 nitric oxide | intracellular | 1.7.1.14, 1.7.2.5, 1.7.99.7 | MRBBS_3149 or MRBBS_3150 | -
nitrous-oxide:NADP+ oxidoreductase | H2O + NADP(+) + dinitrogen oxide ⇌ H(+) + 2 nitric oxide + NADPH | intracellular | 1.7.1.14, 1.7.2.5 | MRBBS_3149 or MRBBS_3150 | -
R09808 | dinitrogen oxide + dinitrogen ⇌ hydrogen azide + nitric oxide | intracellular | 1.7.1.14 | MRBBS_3149 or MRBBS_3150 | -
ethylnitronate:oxygen 2-oxidoreductase (nitrite-forming) | H(+) + nitrite + H2O + flavin mononucleotide + acetaldehyde ⇌ FMNH2 + nitroethane + dioxygen | intracellular | 1.13.12.16 | MRBBS_1552 or MRBBS_3165 | -
nitrite:NADP+ oxidoreductase | H(+) + nitrate + NADPH ⇌ nitrite + H2O + NADP(+) | intracellular | 1.7.1.1, 1.7.1.2, 1.7.1.3 | MRBBS_3134 or MRBBS_3135 or MRBBS_3136 or MRBBS_3137 | -
ATP:carbamate phosphotransferase | ATP + carbamate ⇌ carbamoyl phosphate(2-) + ADP | intracellular | 2.7.2.2, 6.3.4.16 | MRBBS_0237 | -